RNA biosynthesis > organelle machinery > RNA polymerase activities > plastid-encoded RNA polymerase (PEP) complex > essential co-factor components > component PAP5/TAC12
Lotus japonicus, MapMan bin assignment (MapMan store resource 543)

Identifier: 15.6.1.2.2.5
Parent bin: RNA biosynthesis > organelle machinery > RNA polymerase activities > plastid-encoded RNA polymerase (PEP) complex > essential co-factor components

Genes assigned to this bin (1):
- lotjagi6g1v0313200
